Tetrahydrofolate interconversion in Planococcus maitriensis

Class: One-carbon metabolism. Proteins placed by automatic annotation (unreviewed entries).

Member: glycine hydroxymethyltransferase (EC 2.1.2.1). Genes: glyA (DP119_02300, A0A365KB04)
  (6R)-5,10-methylene-5,6,7,8-tetrahydrofolate + glycine + H2O = (6S)-5,6,7,8-tetrahydrofolate + L-serine [RHEA:15481]
Member: formate--tetrahydrofolate ligase (EC 6.3.4.3). Genes: fhs (DP119_08915, A0A365K5H3)
  (6S)-5,6,7,8-tetrahydrofolate + formate + ATP = (6R)-10-formyltetrahydrofolate + ADP + phosphate [RHEA:20221]
Member: methylenetetrahydrofolate dehydrogenase (NADP(+)) (EC 1.5.1.5); methenyltetrahydrofolate cyclohydrolase (EC 3.5.4.9). Genes: folD (DP119_07160, A0A365K737)
  (6R)-5,10-methylene-5,6,7,8-tetrahydrofolate + NADP(+) = (6R)-5,10-methenyltetrahydrofolate + NADPH [RHEA:22812]
  (6R)-5,10-methenyltetrahydrofolate + H2O = (6R)-10-formyltetrahydrofolate + H(+) [RHEA:23700]
Other members. Genes: DP119_11320 (A0A365K453)
